beta-Alanine metabolism - Aeoliella mucimassa
KEGG pathway amuc00410
Organism: Aeoliella mucimassa (Prokaryotes > Bacteria > Planctomycetota > Aeoliella)
Derived from the reference map by orthology, which does not show that the pathway is active here.
Only part of this genome's gene assignments is listed here.
Class: Metabolism > Metabolism of other amino acids

Reactions
- Propenoyl-CoA <=> 3-Hydroxypropionyl-CoA. 3-Hydroxypropionyl-CoA <=> Propenoyl-CoA + H2O (R03045, EC 4.2.1.17). Catalysed by 3-hydroxyacyl-CoA dehydrogenase / enoyl-CoA hydratase / 3-hydroxybutyryl-CoA epimerase / enoyl-CoA isomerase: fadB (Pan181_50110).
- beta-Alanine => Pantothenate. ATP + (R)-Pantoate + beta-Alanine <=> AMP + Diphosphate + Pantothenate (R02473, EC 6.3.2.1). Catalysed by pantoate--beta-alanine ligase: panC (Pan181_04410).
- 5,6-Dihydrouracil <=> Uracil. 5,6-Dihydrouracil + NADP+ <=> Uracil + NADPH + H+ (R00978, EC 1.3.1.2). Catalysed by dihydropyrimidine dehydrogenase (NADP+): preA (Pan181_21750).
- 5,6-Dihydrouracil <=> 3-Ureidopropionate. 5,6-Dihydrouracil + H2O <=> 3-Ureidopropionate (R02269, EC 3.5.2.2). Catalysed by dihydropyrimidinase: Pan181_23710.
- 3-Aminopropanal => beta-Alanine. 3-Aminopropanal + NAD+ + H2O <=> beta-Alanine + NADH + H+ (R00904, EC 1.2.1.3). Catalysed by aldehyde dehydrogenase (NAD+): betB (Pan181_26470).
- 4-Aminobutyraldehyde => 4-Aminobutanoate. 4-Aminobutyraldehyde + NAD+ + H2O <=> 4-Aminobutanoate + NADH + H+ (R02549, EC 1.2.1.3). Catalysed by aldehyde dehydrogenase (NAD+): betB.

Modules complete in this genome
- Pyrimidine degradation, uracil => beta-alanine, thymine => 3-aminoisobutanoate (M00046)
